# Fatty acid elongation - Pygoscelis adeliae (Adelie penguin)
KEGG pathway padl00062
Organism: Pygoscelis adeliae (Adelie penguin) (Eukaryotes > Animals > Birds > other Neoaves)
The steps and any description are KEGG's general ones. This genome's genes are matched to them by orthology.
Only part of this genome's gene assignments is listed here.
Class: Metabolism > Lipid metabolism

Fatty acid elongation in mitochondria (module M00085, complete in this genome):
(1) Acyl-CoA + Acetyl-CoA => 3-Oxoacyl-CoA. Acyl-CoA + Acetyl-CoA <=> CoA + 3-Oxoacyl-CoA (R00391, EC 2.3.1.16). Catalysed by acetyl-CoA acyltransferase 2: ACAA2 (103919461); acetyl-CoA acyltransferase: HADHB (103923906).
(2) 3-Oxoacyl-CoA <=> (3S)-3-Hydroxyacyl-CoA. (3S)-3-Hydroxyacyl-CoA + NAD+ <=> 3-Oxoacyl-CoA + NADH + H+ (R01778, EC 1.1.1.211, 1.1.1.35). Catalysed by 3-hydroxyacyl-CoA dehydrogenase: HADH (103919565); enoyl-CoA hydratase / long-chain 3-hydroxyacyl-CoA dehydrogenase: HADHA (103923913).
(3) (3S)-3-Hydroxyacyl-CoA <=> trans-2,3-Dehydroacyl-CoA. (3S)-3-Hydroxyacyl-CoA <=> trans-2,3-Dehydroacyl-CoA + H2O (R02685, EC 4.2.1.17). Catalysed by enoyl-CoA hydratase: ECHS1 (103924293); enoyl-CoA hydratase / long-chain 3-hydroxyacyl-CoA dehydrogenase: HADHA.
(4) trans-2,3-Dehydroacyl-CoA => Acyl-CoA. Acyl-CoA + NADP+ <=> trans-2,3-Dehydroacyl-CoA + NADPH + H+ (R07162, EC 1.3.1.38). Catalysed by mitochondrial enoyl-[acyl-carrier protein] reductase / trans-2-enoyl-CoA reductase: MECR (103915440).
(5) From the substrate of step 1: Butanoyl-CoA + Acetyl-CoA => 3-Oxohexanoyl-CoA. Acetyl-CoA + Butanoyl-CoA <=> CoA + 3-Oxohexanoyl-CoA (R01177, EC 2.3.1.16). Catalysed by acetyl-CoA acyltransferase 2: ACAA2; acetyl-CoA acyltransferase: HADHB.
(6) 3-Oxohexanoyl-CoA <=> (S)-Hydroxyhexanoyl-CoA. (S)-Hydroxyhexanoyl-CoA + NAD+ <=> 3-Oxohexanoyl-CoA + NADH + H+ (R04748, EC 1.1.1.211, 1.1.1.35). Catalysed by 3-hydroxyacyl-CoA dehydrogenase: HADH; enoyl-CoA hydratase / long-chain 3-hydroxyacyl-CoA dehydrogenase: HADHA.
(7) (S)-Hydroxyhexanoyl-CoA <=> trans-Hex-2-enoyl-CoA. (S)-Hydroxyhexanoyl-CoA <=> trans-Hex-2-enoyl-CoA + H2O (R04749, EC 4.2.1.17). Catalysed by enoyl-CoA hydratase: ECHS1; enoyl-CoA hydratase / long-chain 3-hydroxyacyl-CoA dehydrogenase: HADHA.
(8) trans-Hex-2-enoyl-CoA => Hexanoyl-CoA. trans-Hex-2-enoyl-CoA + NADPH + H+ <=> Hexanoyl-CoA + NADP+ (R06985, EC 1.3.1.38). Catalysed by mitochondrial enoyl-[acyl-carrier protein] reductase / trans-2-enoyl-CoA reductase: MECR.
(9) Hexanoyl-CoA + Acetyl-CoA => 3-Oxooctanoyl-CoA. Hexanoyl-CoA + Acetyl-CoA <=> CoA + 3-Oxooctanoyl-CoA (R04747, EC 2.3.1.16). Catalysed by acetyl-CoA acyltransferase 2: ACAA2; acetyl-CoA acyltransferase: HADHB.
(10) 3-Oxooctanoyl-CoA <=> (S)-3-Hydroxyoctanoyl-CoA. (S)-3-Hydroxyoctanoyl-CoA + NAD+ <=> 3-Oxooctanoyl-CoA + NADH + H+ (R04745, EC 1.1.1.211, 1.1.1.35). Catalysed by 3-hydroxyacyl-CoA dehydrogenase: HADH; enoyl-CoA hydratase / long-chain 3-hydroxyacyl-CoA dehydrogenase: HADHA.
(11) (S)-3-Hydroxyoctanoyl-CoA <=> trans-Oct-2-enoyl-CoA. (S)-3-Hydroxyoctanoyl-CoA <=> trans-Oct-2-enoyl-CoA + H2O (R04746, EC 4.2.1.17). Catalysed by enoyl-CoA hydratase: ECHS1; enoyl-CoA hydratase / long-chain 3-hydroxyacyl-CoA dehydrogenase: HADHA.
(12) trans-Oct-2-enoyl-CoA => Octanoyl-CoA. Octanoyl-CoA + NADP+ <=> trans-Oct-2-enoyl-CoA + NADPH + H+ (R03776, EC 1.3.1.38). Catalysed by mitochondrial enoyl-[acyl-carrier protein] reductase / trans-2-enoyl-CoA reductase: MECR.
(13) Octanoyl-CoA + Acetyl-CoA => 3-Oxodecanoyl-CoA. Octanoyl-CoA + Acetyl-CoA <=> CoA + 3-Oxodecanoyl-CoA (R03778, EC 2.3.1.16). Catalysed by acetyl-CoA acyltransferase 2: ACAA2; acetyl-CoA acyltransferase: HADHB.
(14) 3-Oxodecanoyl-CoA <=> (S)-Hydroxydecanoyl-CoA. (S)-Hydroxydecanoyl-CoA + NAD+ <=> 3-Oxodecanoyl-CoA + NADH + H+ (R04743, EC 1.1.1.211, 1.1.1.35). Catalysed by 3-hydroxyacyl-CoA dehydrogenase: HADH; enoyl-CoA hydratase / long-chain 3-hydroxyacyl-CoA dehydrogenase: HADHA.
(15) (S)-Hydroxydecanoyl-CoA <=> trans-Dec-2-enoyl-CoA. (S)-Hydroxydecanoyl-CoA <=> trans-Dec-2-enoyl-CoA + H2O (R04744, EC 4.2.1.17). Catalysed by enoyl-CoA hydratase: ECHS1; enoyl-CoA hydratase / long-chain 3-hydroxyacyl-CoA dehydrogenase: HADHA.
(16) trans-Dec-2-enoyl-CoA => Decanoyl-CoA. Decanoyl-CoA + NADP+ <=> trans-Dec-2-enoyl-CoA + NADPH + H+ (R04753, EC 1.3.1.38). Catalysed by mitochondrial enoyl-[acyl-carrier protein] reductase / trans-2-enoyl-CoA reductase: MECR.
(17) Decanoyl-CoA + Acetyl-CoA => 3-Oxododecanoyl-CoA. Decanoyl-CoA + Acetyl-CoA <=> CoA + 3-Oxododecanoyl-CoA (R04742, EC 2.3.1.16). Catalysed by acetyl-CoA acyltransferase 2: ACAA2; acetyl-CoA acyltransferase: HADHB.
(18) 3-Oxododecanoyl-CoA <=> (S)-3-Hydroxydodecanoyl-CoA. (S)-3-Hydroxydodecanoyl-CoA + NAD+ <=> 3-Oxododecanoyl-CoA + NADH + H+ (R04741, EC 1.1.1.211, 1.1.1.35). Catalysed by 3-hydroxyacyl-CoA dehydrogenase: HADH; enoyl-CoA hydratase / long-chain 3-hydroxyacyl-CoA dehydrogenase: HADHA.
(19) (S)-3-Hydroxydodecanoyl-CoA <=> 2-trans-Dodecenoyl-CoA. (S)-3-Hydroxydodecanoyl-CoA <=> 2-trans-Dodecenoyl-CoA + H2O (R04170, EC 4.2.1.17). Catalysed by enoyl-CoA hydratase: ECHS1; enoyl-CoA hydratase / long-chain 3-hydroxyacyl-CoA dehydrogenase: HADHA.
(20) 2-trans-Dodecenoyl-CoA => Lauroyl-CoA. Lauroyl-CoA + NADP+ <=> 2-trans-Dodecenoyl-CoA + NADPH + H+ (R03856, EC 1.3.1.38). Catalysed by mitochondrial enoyl-[acyl-carrier protein] reductase / trans-2-enoyl-CoA reductase: MECR.
(21) Lauroyl-CoA + Acetyl-CoA => 3-Oxotetradecanoyl-CoA. Lauroyl-CoA + Acetyl-CoA <=> CoA + 3-Oxotetradecanoyl-CoA (R03858, EC 2.3.1.16). Catalysed by acetyl-CoA acyltransferase 2: ACAA2; acetyl-CoA acyltransferase: HADHB.
(22) 3-Oxotetradecanoyl-CoA <=> (S)-3-Hydroxytetradecanoyl-CoA. (S)-3-Hydroxytetradecanoyl-CoA + NAD+ <=> 3-Oxotetradecanoyl-CoA + NADH (R04739, EC 1.1.1.211, 1.1.1.35). Catalysed by 3-hydroxyacyl-CoA dehydrogenase: HADH; enoyl-CoA hydratase / long-chain 3-hydroxyacyl-CoA dehydrogenase: HADHA.
(23) (S)-3-Hydroxytetradecanoyl-CoA <=> trans-Tetradec-2-enoyl-CoA. (S)-3-Hydroxytetradecanoyl-CoA <=> trans-Tetradec-2-enoyl-CoA + H2O (R04740, EC 4.2.1.17). Catalysed by enoyl-CoA hydratase: ECHS1; enoyl-CoA hydratase / long-chain 3-hydroxyacyl-CoA dehydrogenase: HADHA.
(24) trans-Tetradec-2-enoyl-CoA => Tetradecanoyl-CoA. Tetradecanoyl-CoA + NADP+ <=> trans-Tetradec-2-enoyl-CoA + NADPH + H+ (R03989, EC 1.3.1.38). Catalysed by mitochondrial enoyl-[acyl-carrier protein] reductase / trans-2-enoyl-CoA reductase: MECR.
(25) Tetradecanoyl-CoA + Acetyl-CoA => 3-Oxopalmitoyl-CoA. Tetradecanoyl-CoA + Acetyl-CoA <=> CoA + 3-Oxopalmitoyl-CoA (R03991, EC 2.3.1.16). Catalysed by acetyl-CoA acyltransferase 2: ACAA2; acetyl-CoA acyltransferase: HADHB.
(26) 3-Oxopalmitoyl-CoA <=> (S)-3-Hydroxyhexadecanoyl-CoA. (S)-3-Hydroxyhexadecanoyl-CoA + NAD+ <=> 3-Oxopalmitoyl-CoA + NADH + H+ (R04737, EC 1.1.1.211, 1.1.1.35). Catalysed by 3-hydroxyacyl-CoA dehydrogenase: HADH; enoyl-CoA hydratase / long-chain 3-hydroxyacyl-CoA dehydrogenase: HADHA.
(27) (S)-3-Hydroxyhexadecanoyl-CoA <=> trans-Hexadec-2-enoyl-CoA. (S)-3-Hydroxyhexadecanoyl-CoA <=> trans-Hexadec-2-enoyl-CoA + H2O (R04738, EC 4.2.1.17). Catalysed by enoyl-CoA hydratase: ECHS1; enoyl-CoA hydratase / long-chain 3-hydroxyacyl-CoA dehydrogenase: HADHA.
(28) trans-Hexadec-2-enoyl-CoA => Palmitoyl-CoA. Palmitoyl-CoA + NADP+ <=> trans-Hexadec-2-enoyl-CoA + NADPH + H+ (R01278, EC 1.3.1.38). Catalysed by mitochondrial enoyl-[acyl-carrier protein] reductase / trans-2-enoyl-CoA reductase: MECR.

Further reactions:
  Palmitoyl-CoA => Hexadecanoic acid. Palmitoyl-CoA + H2O <=> CoA + Hexadecanoic acid (R01274, EC 3.1.2.2, 3.1.2.22). Catalysed by acyl-coenzyme A thioesterase 1/2/4: 103912791, 103912828, 103912836, 103912837; palmitoyl-protein thioesterase: PPT1 (103923769); acyl-coenzyme A thioesterase 7: ACOT7 (103916262).
  Malonyl-CoA + Very-long-chain acyl-CoA => Very-long-chain 3-oxoacyl-CoA. Very-long-chain acyl-CoA + Malonyl-CoA <=> Very-long-chain 3-oxoacyl-CoA + CO2 + CoA (R10825, EC 2.3.1.199). Catalysed by elongation of very long chain fatty acids protein 6: ELOVL3 (103915603), ELOVL6 (103926096); elongation of very long chain fatty acids protein 2: ELOVL2 (103919028); elongation of very long chain fatty acids protein 5: ELOVL5 (103924627); elongation of very long chain fatty acids protein 1: ELOVL1 (103925171); elongation of very long chain fatty acids protein 4: 103917225, ELOVL4 (103924591); elongation of very long chain fatty acids protein 7: ELOVL7 (103918748).
  Very-long-chain 3-oxoacyl-CoA => Very-long-chain (3R)-3-hydroxyacyl-CoA. Very-long-chain (3R)-3-hydroxyacyl-CoA + NADP+ <=> Very-long-chain 3-oxoacyl-CoA + NADPH + H+ (R10826, EC 1.1.1.330). Catalysed by 17beta-estradiol 17-dehydrogenase / very-long-chain 3-oxoacyl-CoA reductase: HSD17B12 (103921723).
  Very-long-chain (3R)-3-hydroxyacyl-CoA => Very-long-chain trans-2,3-dehydroacyl-CoA. Very-long-chain (3R)-3-hydroxyacyl-CoA <=> Very-long-chain trans-2,3-dehydroacyl-CoA + H2O (R10827, EC 4.2.1.134). Catalysed by very-long-chain (3R)-3-hydroxyacyl-CoA dehydratase: HACD3 (103914815), HACD2 (103919637), HACD4 (103920370), HACD1 (103922410).
  Very-long-chain trans-2,3-dehydroacyl-CoA => Long-chain acyl-CoA. Very-long-chain acyl-CoA + NADP+ <=> Very-long-chain trans-2,3-dehydroacyl-CoA + NADPH + H+ (R10828, EC 1.3.1.93). Catalysed by very-long-chain enoyl-CoA reductase: TECR (103925113).
  Long-chain acyl-CoA => Long-chain fatty acid. Long-chain acyl-CoA + H2O <=> Long-chain fatty acid + CoA (R09450, EC 3.1.2.2). Catalysed by acyl-coenzyme A thioesterase 1/2/4: 103912791, 103912828, 103912836, 103912837; acyl-coenzyme A thioesterase 7: ACOT7.

Modules complete in this genome:
  Fatty acid elongation in endoplasmic reticulum (M00415)
  Fatty acid elongation in mitochondria (M00085)
